Pathway: Thiamine metabolism - Metamycoplasma canadense
KEGG pathway mcan00730
Organism: Metamycoplasma canadense (Prokaryotes > Bacteria > Mycoplasmatota > Metamycoplasma)
Projected from a reference pathway through KEGG orthologs, so not all of it need apply to this organism.
Only part of this genome's gene assignments is listed here.
Class: Metabolism > Metabolism of cofactors and vitamins

Reactions:
* Adenylyl-[sulfur-carrier protein] => Thiocarboxy-[sulfur-carrier protein]. [Enzyme]-S-sulfanylcysteine + Adenylyl-[sulfur-carrier protein] + Reduced acceptor <=> AMP + Thiocarboxy-[sulfur-carrier protein] + [Enzyme]-cysteine + Acceptor (R07461, EC 2.8.1.4). Catalysed by tRNA uracil 4-sulfurtransferase: thiI (MCAN360_0349).
* Thiamin monophosphate => Thiamine. Thiamin monophosphate + H2O <=> Thiamine + Orthophosphate (R02135, EC 3.1.3.100). Catalysed by ribosome biogenesis GTPase / thiamine phosphate phosphatase: engC (MCAN360_0231).
* Thiamin diphosphate => Thiamin monophosphate. Thiamin diphosphate + H2O <=> Thiamin monophosphate + Orthophosphate (R00615, EC 3.6.1.-). Catalysed by ribosome biogenesis GTPase / thiamine phosphate phosphatase: engC.
* Thiamin diphosphate => Thiamin triphosphate. Thiamin diphosphate + ADP <=> Thiamin triphosphate + AMP (R11319, EC 2.7.4.3). Catalysed by adenylate kinase: adk (MCAN360_0686).
